Pathway: Flagellar assembly - Treponema paraluiscuniculi Cuniculi A
KEGG pathway tpl02040
Organism: Treponema paraluiscuniculi Cuniculi A (Prokaryotes > Bacteria > Spirochaetota > Treponema)
Genes are placed on KEGG's reference pathway by orthology. The organism may not use every step.
Class: Cellular Processes > Cell motility

## Genes
  fliE (TPCCA_0398): flagellar hook-basal body protein FliE [K02408]
  fliF (TPCCA_0399): IIISP family Type III (virulence-related) secretory pathway protein [K02409]
  fliG1 (TPCCA_0026): flagellar motor switch protein FliG [K02410]
  fliG2 (TPCCA_0400): flagellar motor switch protein FliG [K02410]
  fliH (TPCCA_0401): IIISP family Type III (virulence-related) secretory pathway protein [K02411]
  fliI (TPCCA_0402): IIISP family Type III (virulence-related) secretory pathway protein [K02412; EC 7.4.2.8]
  fliJ (TPCCA_0403): flagellar protein FliJ [K02413]
  fliL2 (TPCCA_0722): flagellar basal body-associated protein FliL [K02415]
  fliL1 (TPCCA_0377): flagellar basal body-associated protein FliL [K02415]
  fliM (TPCCA_0721): flagellar motor switch protein FliM [K02416]
  fliY (TPCCA_0720): bifunctional chemotaxis protein CheC/flagellar motor switch protein FliY [K02417]
  fliO (TPCCA_0719): probable flagellar biogenesis protein FliO [K02418]
  fliP (TPCCA_0718): IIISP family Type III (virulence-related) secretory pathway protein [K02419]
  fliQ (TPCCA_0717): IIISP family Type III (virulence-related) secretory pathway protein [K02420]
  fliR (TPCCA_0716): IIISP family Type III (virulence-related) secretory pathway protein [K02421]
  flhA (TPCCA_0714): IIISP family Type III (virulence-related) secretory pathway protein [K02400]
  flhB (TPCCA_0715): IIISP family Type III (virulence-related) secretory pathway protein [K02401]
  flgB (TPCCA_0396): flagellar basal-body rod protein FlgB [K02387]
  flgC (TPCCA_0397): flagellar basal-body rod protein FlgC [K02388]
  flgD (TPCCA_0728): flagellar basal body rod modification protein FlgD [K02389]
  flgE (TPCCA_0727): flagellar hook protein FlgE [K02390]
  flgG2 (TPCCA_0961): flagellar basal body rod protein FlgG [K02391]
  flgG1 (TPCCA_0960): flagellar basal body rod protein FlgG [K02392]
  flgJ (TPCCA_0959): probable flagellar protein FlgJ [K02395]
  flgK (TPCCA_0660): flagellar hook-associated protein FlgK [K02396]
  flgL (TPCCA_0659): flagellar hook-associated protein FlgL [K02397]
  flaB2 (TPCCA_0868): flagellar filament core protein FlaB [K02406]
  flaB3 (TPCCA_0870): flagellar filament core protein FlaB [K02406]
  flaB1 (TPCCA_0792): flagellar filament core protein FlaB [K02406]
  fliD (TPCCA_0872): flagellar hook-associated protein FliD [K02407]
  fliS (TPCCA_0943): flagellar protein FliS [K02422]
  motA (TPCCA_0725): Mot family proton (H+) or sodium (Na+) transporter MotA [K02556]
  motB (TPCCA_0724): Mot family proton (H+) or sodium (Na+) transporter MotB [K02557]
  rpoD1 (TPCCA_0493): DNA-directed RNA polymerase sigma subunit RpoD [K03086]
  rpoN (TPCCA_0111): DNA-directed RNA polymerase sigma subunit RpoN [K03092]
  whiG (TPCCA_0709): DNA-directed RNA polymerase sigma subunit WhiG [K02405]
